Riboflavin biosynthesis in Lacicoccus alkaliphilus DSM 16010

Class: Cofactor biosynthesis. Proteins placed by automatic annotation (unreviewed entries).

Sub-pathway: 2-hydroxy-3-oxobutyl phosphate from D-ribulose 5-phosphate
Step 1 of 1: 3,4-dihydroxy-2-butanone-4-phosphate synthase (EC 4.1.99.12); GTP cyclohydrolase II (EC 3.5.4.25). Genes: ribB (SAMN02745189_01356, A0A1M7F7Q7)
  D-ribulose 5-phosphate = (2S)-2-hydroxy-3-oxobutyl phosphate + formate + H(+) [RHEA:18457]
  GTP + 4 H2O = 2,5-diamino-6-hydroxy-4-(5-phosphoribosylamino)-pyrimidine + formate + 2 phosphate + 3 H(+) [RHEA:23704]

Sub-pathway: 5-amino-6-(D-ribitylamino)uracil from GTP
Step 2 of 4: diaminohydroxyphosphoribosylaminopyrimidine deaminase (EC 3.5.4.26); 5-amino-6-(5-phosphoribosylamino)uracil reductase (EC 1.1.1.193). Genes: SAMN02745189_01354 (A0A1M7F6S6)
  2,5-diamino-6-hydroxy-4-(5-phosphoribosylamino)-pyrimidine + H2O + H(+) = 5-amino-6-(5-phospho-D-ribosylamino)uracil + NH4(+) [RHEA:21868]
  5-amino-6-(5-phospho-D-ribitylamino)uracil + NADP(+) = 5-amino-6-(5-phospho-D-ribosylamino)uracil + NADPH + H(+) [RHEA:17845]

Sub-pathway: riboflavin from 2-hydroxy-3-oxobutyl phosphate and 5-amino-6-(D-ribitylamino)uracil
Step 1 of 2: 6,7-dimethyl-8-ribityllumazine synthase (EC 2.5.1.78). Genes: ribH (SAMN02745189_01357, A0A1M7F7T8)
  (2S)-2-hydroxy-3-oxobutyl phosphate + 5-amino-6-(D-ribitylamino)uracil = 6,7-dimethyl-8-(1-D-ribityl)lumazine + phosphate + 2 H2O + H(+) [RHEA:26152]
